Lipoic acid metabolism - Actinosynnema pretiosum
KEGG pathway apre00785
Organism: Actinosynnema pretiosum (Prokaryotes > Bacteria > Actinomycetota > Actinosynnema)
Projected from a reference pathway through KEGG orthologs, so not all of it need apply to this organism.
Class: Metabolism > Metabolism of cofactors and vitamins

## Pyruvate oxidation, pyruvate => acetyl-CoA (module M00307, complete in this genome)
1) Pyruvate + Thiamin diphosphate => 2-(alpha-Hydroxyethyl)thiamine diphosphate. Pyruvate + Thiamin diphosphate <=> 2-(alpha-Hydroxyethyl)thiamine diphosphate + CO2 (R00014, EC 1.2.4.1). Catalysed by pyruvate dehydrogenase E1 component: aceE (CNX65_06595).
2) 2-(alpha-Hydroxyethyl)thiamine diphosphate + Enzyme N6-(lipoyl)lysine <=> [Dihydrolipoyllysine-residue acetyltransferase] S-acetyldihydrolipoyllysine + Thiamin diphosphate (R03270, EC 1.2.4.1). Catalysed by pyruvate dehydrogenase E1 component: aceE.
3) [Dihydrolipoyllysine-residue acetyltransferase] S-acetyldihydrolipoyllysine => Acetyl-CoA + Enzyme N6-(dihydrolipoyl)lysine. Acetyl-CoA + Enzyme N6-(dihydrolipoyl)lysine <=> CoA + [Dihydrolipoyllysine-residue acetyltransferase] S-acetyldihydrolipoyllysine (R02569, EC 2.3.1.12). Catalysed by pyruvate dehydrogenase E2 component (dihydrolipoyllysine-residue acetyltransferase): sucB (CNX65_06685).
* Alternative to steps 1-3: Pyruvate => Acetyl-CoA. Pyruvate + CoA + NAD+ <=> Acetyl-CoA + CO2 + NADH + H+ (R00209, EC 1.2.1.104). Catalysed by pyruvate dehydrogenase E1 component: aceE; dihydrolipoyl dehydrogenase: lpdA (CNX65_30265), lpdA (CNX65_06690); pyruvate dehydrogenase E2 component (dihydrolipoyllysine-residue acetyltransferase): sucB.
4) Enzyme N6-(dihydrolipoyl)lysine <=> Enzyme N6-(lipoyl)lysine. Enzyme N6-(dihydrolipoyl)lysine + NAD+ <=> Enzyme N6-(lipoyl)lysine + NADH + H+ (R07618, EC 1.8.1.4). Catalysed by dihydrolipoyl dehydrogenase: lpdA.

## Lipoic acid biosynthesis, plants and bacteria, octanoyl-ACP => dihydrolipoyl-E2/H (module M00881, complete in this genome)
1) Octanoyl-[acp] => [Lipoyl-carrier protein E2]-N6-octanoyl-L-lysine. Octanoyl-[acp] + Lipoyl-carrier protein E2 <=> [Lipoyl-carrier protein E2]-N6-octanoyl-L-lysine + Acyl-carrier protein (R12427, EC 2.3.1.181). Catalysed by lipoyl(octanoyl) transferase: CNX65_06655.
2) [Lipoyl-carrier protein E2]-N6-octanoyl-L-lysine => Enzyme N6-(dihydrolipoyl)lysine. [Lipoyl-carrier protein E2]-N6-octanoyl-L-lysine + [Fe-S] cluster scaffold protein carrying a [4Fe-4S]2+ cluster + 2 S-Adenosyl-L-methionine + 2 Reduced [2Fe-2S] ferredoxin + 8 H+ <=> Enzyme N6-(dihydrolipoyl)lysine + [Fe-S] cluster scaffold protein + 2 Hydrogen sulfide + 4 Fe2+ + 2 L-Methionine + 2 5'-Deoxyadenosine + 2 Oxidized [2Fe-2S] ferredoxin (R12423, EC 2.8.1.8). Catalysed by lipoyl synthase: lipA (CNX65_06635).
3) From the substrate of step 1: Octanoyl-[acp] => [Glycine cleavage system H]-N6-octanoyl-L-lysine. Octanoyl-[acp] + Glycine cleavage system H <=> [Glycine cleavage system H]-N6-octanoyl-L-lysine + Acyl-carrier protein (R12428, EC 2.3.1.181). Catalysed by lipoyl(octanoyl) transferase: CNX65_06655.
4) [Glycine cleavage system H]-N6-octanoyl-L-lysine => Dihydrolipoylprotein. [Glycine cleavage system H]-N6-octanoyl-L-lysine + [Fe-S] cluster scaffold protein carrying a [4Fe-4S]2+ cluster + 2 S-Adenosyl-L-methionine + 2 Reduced [2Fe-2S] ferredoxin + 8 H+ <=> Dihydrolipoylprotein + [Fe-S] cluster scaffold protein + 2 Hydrogen sulfide + 4 Fe2+ + 2 L-Methionine + 2 5'-Deoxyadenosine + 2 Oxidized [2Fe-2S] ferredoxin (R12424, EC 2.8.1.8). Catalysed by lipoyl synthase: lipA.

## Glycine cleavage system (module M00621, complete in this genome)
1) Glycine + Lipoylprotein <=> [Protein]-S8-aminomethyldihydrolipoyllysine + CO2 (R03425, EC 1.4.4.2). Catalysed by glycine cleavage system P protein (glycine dehydrogenase): gcvP (CNX65_26655).
2) [Protein]-S8-aminomethyldihydrolipoyllysine + Tetrahydrofolate <=> Dihydrolipoylprotein + 5,10-Methylenetetrahydrofolate + Ammonia (R04125, EC 2.1.2.10). Catalysed by glycine cleavage system T protein (aminomethyltransferase): gcvT (CNX65_27730).
3) Dihydrolipoylprotein <=> Lipoylprotein. Dihydrolipoylprotein + NAD+ <=> Lipoylprotein + NADH + H+ (R03815, EC 1.8.1.4). Catalysed by dihydrolipoyl dehydrogenase: lpdA.
4) From the substrate of step 2: Glycine + Tetrahydrofolate => Ammonia + 5,10-Methylenetetrahydrofolate. Glycine + Tetrahydrofolate + NAD+ <=> 5,10-Methylenetetrahydrofolate + Ammonia + CO2 + NADH + H+ (R01221, EC 1.4.1.27). Catalysed by glycine cleavage system P protein (glycine dehydrogenase): gcvP; dihydrolipoyl dehydrogenase: lpdA; glycine cleavage system T protein (aminomethyltransferase): gcvT; glycine cleavage system H protein: gcvH (CNX65_26680), gcvH (CNX65_30755).

## Further reactions
* Links Enzyme N6-(dihydrolipoyl)lysine + 2-Methylpropanoyl-CoA and [Dihydrolipoyllysine-residue (2-methylpropanoyl)transferase] S-(2-methylpropanoyl)dihydrolipoyllysine. 2-Methylpropanoyl-CoA + Enzyme N6-(dihydrolipoyl)lysine <=> CoA + [Dihydrolipoyllysine-residue (2-methylpropanoyl)transferase] S-(2-methylpropanoyl)dihydrolipoyllysine (R02662, EC 2.3.1.168). Catalysed by 2-oxoisovalerate dehydrogenase E2 component (dihydrolipoyl transacylase): CNX65_34500, CNX65_24680.
* Links Enzyme N6-(dihydrolipoyl)lysine + (S)-2-Methylbutanoyl-CoA and [Dihydrolipoyllysine-residue (2-methylpropanoyl)transferase] S-(2-methylbutanoyl)dihydrolipoyllysine. (S)-2-Methylbutanoyl-CoA + Enzyme N6-(dihydrolipoyl)lysine <=> CoA + [Dihydrolipoyllysine-residue (2-methylpropanoyl)transferase] S-(2-methylbutanoyl)dihydrolipoyllysine (R03174, EC 2.3.1.168). Catalysed by 2-oxoisovalerate dehydrogenase E2 component (dihydrolipoyl transacylase): CNX65_34500, CNX65_24680.
* Links Enzyme N6-(dihydrolipoyl)lysine + 3-Methylbutanoyl-CoA and [Dihydrolipoyllysine-residue (2-methylpropanoyl)transferase] S-(3-methylbutanoyl)dihydrolipoyllysine. 3-Methylbutanoyl-CoA + Enzyme N6-(dihydrolipoyl)lysine <=> CoA + [Dihydrolipoyllysine-residue (2-methylpropanoyl)transferase] S-(3-methylbutanoyl)dihydrolipoyllysine (R04097, EC 2.3.1.168). Catalysed by 2-oxoisovalerate dehydrogenase E2 component (dihydrolipoyl transacylase): CNX65_34500, CNX65_24680.
* 2-Oxoglutarate + Thiamin diphosphate => 3-Carboxy-1-hydroxypropyl-ThPP. 2-Oxoglutarate + Thiamin diphosphate <=> 3-Carboxy-1-hydroxypropyl-ThPP + CO2 (R00621, EC 1.2.4.2). Catalysed by multifunctional 2-oxoglutarate metabolism enzyme: CNX65_30790.
* 3-Carboxy-1-hydroxypropyl-ThPP + Enzyme N6-(lipoyl)lysine <=> [Dihydrolipoyllysine-residue succinyltransferase] S-succinyldihydrolipoyllysine + Thiamin diphosphate (R03316, EC 1.2.4.2). Catalysed by multifunctional 2-oxoglutarate metabolism enzyme: CNX65_30790.
* Links Thiamin diphosphate + 3-Methyl-2-oxobutanoic acid and 2-Methyl-1-hydroxypropyl-ThPP. 3-Methyl-2-oxobutanoic acid + Thiamin diphosphate <=> 2-Methyl-1-hydroxypropyl-ThPP + CO2 (R07599, EC 1.2.4.4). Catalysed by 2-oxoisovalerate dehydrogenase E1 component subunit alpha: pdhA (CNX65_34510); 2-oxoisovalerate dehydrogenase E1 component subunit beta: CNX65_24685, CNX65_34505.
* Links 2-Methyl-1-hydroxypropyl-ThPP + Enzyme N6-(lipoyl)lysine and Thiamin diphosphate + [Dihydrolipoyllysine-residue (2-methylpropanoyl)transferase] S-(2-methylpropanoyl)dihydrolipoyllysine. 2-Methyl-1-hydroxypropyl-ThPP + Enzyme N6-(lipoyl)lysine <=> [Dihydrolipoyllysine-residue (2-methylpropanoyl)transferase] S-(2-methylpropanoyl)dihydrolipoyllysine + Thiamin diphosphate (R07600, EC 1.2.4.4). Catalysed by 2-oxoisovalerate dehydrogenase E1 component subunit alpha: pdhA; 2-oxoisovalerate dehydrogenase E1 component subunit beta: CNX65_24685, CNX65_34505.
* Links Thiamin diphosphate + 4-Methyl-2-oxopentanoate and 3-Methyl-1-hydroxybutyl-ThPP. 4-Methyl-2-oxopentanoate + Thiamin diphosphate <=> 3-Methyl-1-hydroxybutyl-ThPP + CO2 (R07601, EC 1.2.4.4). Catalysed by 2-oxoisovalerate dehydrogenase E1 component subunit alpha: pdhA; 2-oxoisovalerate dehydrogenase E1 component subunit beta: CNX65_24685, CNX65_34505.
* Links 3-Methyl-1-hydroxybutyl-ThPP + Enzyme N6-(lipoyl)lysine and Thiamin diphosphate + [Dihydrolipoyllysine-residue (2-methylpropanoyl)transferase] S-(3-methylbutanoyl)dihydrolipoyllysine. 3-Methyl-1-hydroxybutyl-ThPP + Enzyme N6-(lipoyl)lysine <=> [Dihydrolipoyllysine-residue (2-methylpropanoyl)transferase] S-(3-methylbutanoyl)dihydrolipoyllysine + Thiamin diphosphate (R07602, EC 1.2.4.4). Catalysed by 2-oxoisovalerate dehydrogenase E1 component subunit alpha: pdhA; 2-oxoisovalerate dehydrogenase E1 component subunit beta: CNX65_24685, CNX65_34505.
* Links Thiamin diphosphate + (S)-3-Methyl-2-oxopentanoic acid and 2-Methyl-1-hydroxybutyl-ThPP. (S)-3-Methyl-2-oxopentanoic acid + Thiamin diphosphate <=> 2-Methyl-1-hydroxybutyl-ThPP + CO2 (R07603, EC 1.2.4.4). Catalysed by 2-oxoisovalerate dehydrogenase E1 component subunit alpha: pdhA; 2-oxoisovalerate dehydrogenase E1 component subunit beta: CNX65_24685, CNX65_34505.
* Links 2-Methyl-1-hydroxybutyl-ThPP + Enzyme N6-(lipoyl)lysine and Thiamin diphosphate + [Dihydrolipoyllysine-residue (2-methylpropanoyl)transferase] S-(2-methylbutanoyl)dihydrolipoyllysine. 2-Methyl-1-hydroxybutyl-ThPP + Enzyme N6-(lipoyl)lysine <=> [Dihydrolipoyllysine-residue (2-methylpropanoyl)transferase] S-(2-methylbutanoyl)dihydrolipoyllysine + Thiamin diphosphate (R07604, EC 1.2.4.4). Catalysed by 2-oxoisovalerate dehydrogenase E1 component subunit alpha: pdhA; 2-oxoisovalerate dehydrogenase E1 component subunit beta: CNX65_24685, CNX65_34505.
* [Dihydrolipoyllysine-residue succinyltransferase] S-succinyldihydrolipoyllysine => Succinyl-CoA + Enzyme N6-(dihydrolipoyl)lysine. Succinyl-CoA + Enzyme N6-(dihydrolipoyl)lysine <=> CoA + [Dihydrolipoyllysine-residue succinyltransferase] S-succinyldihydrolipoyllysine (R02570, EC 2.3.1.61). Catalysed by multifunctional 2-oxoglutarate metabolism enzyme: CNX65_30790.

## Modules complete in this genome
* Glycine cleavage system (M00621)
* Pyruvate oxidation, pyruvate => acetyl-CoA (M00307)
* Lipoic acid biosynthesis, plants and bacteria, octanoyl-ACP => dihydrolipoyl-E2/H (M00881)
